A KEGG organism pathway
Organism: Acholeplasma brassicae (Prokaryotes > Bacteria > Mycoplasmatota > Acholeplasma)
Genes are placed on KEGG's reference pathway by orthology. The organism may not use every step.

[Genes]
- rpsA (BN85310010): 50S ribsosomal protein S1 [K02945]
- rpsB (BN85313280): 30S ribosomal protein S2 [K02967]
- rpsC (BN85302410): 30S ribosomal protein S3 [K02982]
- rpsD (BN85313680): 30S ribosomal protein S4 [K02986]
- rpsE (BN85302510): 30S ribosomal protein S5 [K02988]
- rpsF (BN85303160): 30S ribosomal protein S6 [K02990]
- rpsG (BN85303090): 30S ribosomal protein S7 [K02992]
- rpsH (BN85302480): 30S ribosomal protein S8 [K02994]
- rpsI (BN85302800): 30S ribosomal protein S9 [K02996]
- rpsJ (BN85302340): 30S ribosomal protein S10 [K02946]
- rpsK (BN85302590): 30S ribosomal protein S11 [K02948]
- rpsL (BN85303080): 30S ribosomal protein S12 [K02950]
- rpsM (BN85302580): 30S ribosomal protein S13 [K02952]
- rpsO (BN85308950): 30S ribosomal protein S15 [K02956]
- rpsP (BN85313590): 30S ribosomal protein S16 [K02959]
- rpsQ (BN85302440): 30S ribosomal protein S17 [K02961]
- rpsR (BN85303180): 30S ribosomal protein S18 [K02963]
- rpsS (BN85302390): 30S ribosomal protein S19 [K02965]
- rpsT (BN85310170): 30S ribosomal protein S20 [K02968]
- rpsU (BN85307100): 30S ribosomal protein S21 [K02970]
- rplA (BN85303020): 50S ribosomal protein L1 [K02863]
- rplB (BN85302380): 50S ribosomal protein L2 [K02886]
- rplC (BN85302350): 50S ribosomal protein L3 [K02906]
- rplD (BN85302360): 50S ribosomal protein L4 [K02926]
- rplE (BN85302470): 50S ribosomal protein L5 [K02931]
- rplF (BN85302490): 50S ribosomal protein L6 [K02933]
- rplL (BN85303040): 50S ribosomal protein L7/L12 [K02935]
- rplJ (BN85303030): 50S ribosomal protein L10 [K02864]
- rplK (BN85303010): 50S ribosomal protein L11 [K02867]
- rplM (BN85302790): 50S ribosomal protein L13 [K02871]
- rplN (BN85302450): 50S ribosomal protein L14 [K02874]
- rplO (BN85302530): 50S ribosomal protein L15 [K02876]
- rplP (BN85302420): 50S ribosomal protein L16 [K02878]
- rplQ (BN85302610): 50S ribosomal protein L17 [K02879]
- rplR (BN85302500): 50S ribosomal protein L18 [K02881]
- rplS (BN85313550): 50S ribosomal protein L19 [K02884]
- rplT (BN85308700): 50S ribosomal protein L20 [K02887]
- rplU (BN85309090): 50S ribosomal protein L21 [K02888]
- rplV (BN85302400): 50S ribosomal protein L22 [K02890]
- rplW (BN85302370): 50S ribosomal protein L23 [K02892]
- rplX (BN85302460): 50S ribosomal protein L24 [K02895]
- rpmA (BN85309070): 50S ribosomal protein L27 [K02899]
- rpmB (BN85305210): 50S ribosomal protein L28 [K02902]
- rpmC (BN85302430): 50S ribosomal protein L29 [K02904]
- rpmD (BN85302520): 50S ribosomal protein L30 [K02907]
- rpmE (BN85302160): 50S ribosomal protein L31 [K02909]
- rpmF (BN85312270): 50S ribosomal protein L32 [K02911]
- rpmG (BN85302970): 50S ribosomal protein L33 [K02913]
- rpmG (BN85307030): 50S ribosomal protein L33 [K02913]
- rpmH (BN85317040): 50S ribosomal protein L34 [K02914]
- rpmI (BN85308690): 50S ribosomal protein L35 [K02916]
- 16S_rRNA-1: 16S ribosomal RNA [K01977]
- 16S_rRNA-2: 16S ribosomal RNA [K01977]
- 16S_rRNA-3: 16S ribosomal RNA [K01977]
- 23S_rRNA-1: 23S ribosomal RNA [K01980]
- 23S_rRNA-4: 23S ribosomal RNA [K01980]
- 23S_rRNA-3: 23S ribosomal RNA [K01980]
- 23S_rRNA-2: 23S ribosomal RNA [K01980]
- 5S_rRNA-1: 5S ribosomal RNA [K01985]
- 5S_rRNA-6: 5S ribosomal RNA [K01985]
- 5S_rRNA-4: 5S ribosomal RNA [K01985]
- 5S_rRNA-2: 5S ribosomal RNA [K01985]
- 5S_rRNA-5: 5S ribosomal RNA [K01985]
- 5S_rRNA-3: 5S ribosomal RNA [K01985]

Name of this pathway: Ribosome - Acholeplasma brassicae
KEGG pathway abra03010
Class: Genetic Information Processing > Translation
